Pathway: Butanoate metabolism - Dalotia coriaria (greenhouse rove beetle)
KEGG pathway dcor00650
Organism: Dalotia coriaria (greenhouse rove beetle) (Eukaryotes > Animals > Insects > Coleoptera)
The steps and any description are KEGG's general ones. This genome's genes are matched to them by orthology.
Only part of this genome's gene assignments is listed here.
Class: Metabolism > Carbohydrate metabolism

Reactions
Acetoacetyl-CoA + Acetyl-CoA => (S)-3-Hydroxy-3-methylglutaryl-CoA. (S)-3-Hydroxy-3-methylglutaryl-CoA + CoA <=> Acetyl-CoA + H2O + Acetoacetyl-CoA (R01978, EC 2.3.3.10). Catalysed by hydroxymethylglutaryl-CoA synthase: Hmgs (135798356).
L-Glutamate => 4-Aminobutanoate. L-Glutamate <=> 4-Aminobutanoate + CO2 (R00261, EC 4.1.1.15). Catalysed by glutamate decarboxylase: Gad1 (135799235).
Acetoacetate <=> Acetoacetyl-CoA. Succinyl-CoA + Acetoacetate <=> Succinate + Acetoacetyl-CoA (R00410, EC 2.8.3.5). Catalysed by 3-oxoacid CoA-transferase: SCOT (135803908).
(S)-3-Hydroxybutanoyl-CoA <=> Acetoacetyl-CoA. (S)-3-Hydroxybutanoyl-CoA + NAD+ <=> Acetoacetyl-CoA + NADH + H+ (R01975, EC 1.1.1.35). Catalysed by 3-hydroxyacyl-CoA dehydrogenase: 135792890.
